Cellular respiration > oxidative phosphorylation > NADH dehydrogenase complex > non-core modules > alpha subcomplex
Micromonas commoda, MapMan bin assignment (PLAZA 5.0)

Identifier: 2.4.1.4.1
Parent bin: Cellular respiration > oxidative phosphorylation > NADH dehydrogenase complex > non-core modules
Child terms with annotated genes: Cellular respiration > oxidative phosphorylation > NADH dehydrogenase complex > non-core modules > alpha subcomplex > component NDUFA1 (1); Cellular respiration > oxidative phosphorylation > NADH dehydrogenase complex > non-core modules > alpha subcomplex > component NDUFA13 (1); Cellular respiration > oxidative phosphorylation > NADH dehydrogenase complex > non-core modules > alpha subcomplex > component NDUFA2 (1); Cellular respiration > oxidative phosphorylation > NADH dehydrogenase complex > non-core modules > alpha subcomplex > component NDUFA3 (1); Cellular respiration > oxidative phosphorylation > NADH dehydrogenase complex > non-core modules > alpha subcomplex > component NDUFA5 (2); Cellular respiration > oxidative phosphorylation > NADH dehydrogenase complex > non-core modules > alpha subcomplex > component NDUFA6 (1); Cellular respiration > oxidative phosphorylation > NADH dehydrogenase complex > non-core modules > alpha subcomplex > component NDUFA7 (1); Cellular respiration > oxidative phosphorylation > NADH dehydrogenase complex > non-core modules > alpha subcomplex > component NDUFA8 (1); Cellular respiration > oxidative phosphorylation > NADH dehydrogenase complex > non-core modules > alpha subcomplex > component NDUFA9 (1); Cellular respiration > oxidative phosphorylation > NADH dehydrogenase complex > non-core modules > alpha subcomplex > component NDUFA12 (1)

Cellular respiration > oxidative phosphorylation > NADH dehydrogenase complex > non-core modules > alpha subcomplex > component NDUFA1 (1):
- MCO15G686

Cellular respiration > oxidative phosphorylation > NADH dehydrogenase complex > non-core modules > alpha subcomplex > component NDUFA13 (1):
- MCO16G128

Cellular respiration > oxidative phosphorylation > NADH dehydrogenase complex > non-core modules > alpha subcomplex > component NDUFA2 (1):
MCO03G395

Cellular respiration > oxidative phosphorylation > NADH dehydrogenase complex > non-core modules > alpha subcomplex > component NDUFA3 (1):
- MCO03G273

Cellular respiration > oxidative phosphorylation > NADH dehydrogenase complex > non-core modules > alpha subcomplex > component NDUFA5 (2):
MCO01G593 MCO01G594

Cellular respiration > oxidative phosphorylation > NADH dehydrogenase complex > non-core modules > alpha subcomplex > component NDUFA6 (1):
MCO10G366

Cellular respiration > oxidative phosphorylation > NADH dehydrogenase complex > non-core modules > alpha subcomplex > component NDUFA7 (1):
- MCO16G501

Cellular respiration > oxidative phosphorylation > NADH dehydrogenase complex > non-core modules > alpha subcomplex > component NDUFA8 (1):
- MCO10G196

Cellular respiration > oxidative phosphorylation > NADH dehydrogenase complex > non-core modules > alpha subcomplex > component NDUFA9 (1):
MCO13G055

Cellular respiration > oxidative phosphorylation > NADH dehydrogenase complex > non-core modules > alpha subcomplex > component NDUFA12 (1):
MCO08G302
